Pathway: Other glycan degradation - Sinocyclocheilus rhinocerous
KEGG pathway srx00511
Organism: Sinocyclocheilus rhinocerous (Eukaryotes > Animals > Fishes > Cypriniformes)
The steps and any description are KEGG's general ones. This genome's genes are matched to them by orthology.
Class: Metabolism > Glycan biosynthesis and metabolism

Genes:
107711305: sialidase-1-like [K01186; EC 3.2.1.18]
107711321: sialidase-1-like [K01186; EC 3.2.1.18]
107754787: sialidase-1-like [K01186; EC 3.2.1.18]
107754788: sialidase-1-like [K01186; EC 3.2.1.18]
107752311: alpha-mannosidase 2C1-like [K01191; EC 3.2.1.24]
man2c1 (107757760): LOW QUALITY PROTEIN: alpha-mannosidase 2C1 [K01191; EC 3.2.1.24]
107733670: beta-mannosidase-like [K01192; EC 3.2.1.25]
107747546: beta-mannosidase-like isoform X1 [K01192; EC 3.2.1.25]
107707168: glucosylceramidase-like [K01201; EC 3.2.1.45]
107743191: glucosylceramidase-like [K01201; EC 3.2.1.45]
107724286: tissue alpha-L-fucosidase-like [K01206; EC 3.2.1.51]
107724287: tissue alpha-L-fucosidase-like [K01206; EC 3.2.1.51]
fuca2 (107733546): plasma alpha-L-fucosidase [K01206; EC 3.2.1.51]
107743818: tissue alpha-L-fucosidase-like [K01206; EC 3.2.1.51]
engase (107719983): cytosolic endo-beta-N-acetylglucosaminidase-like [K01227; EC 3.2.1.96]
107721470: LOW QUALITY PROTEIN: cytosolic endo-beta-N-acetylglucosaminidase-like [K01227; EC 3.2.1.96]
107723789: N(4)-(beta-N-acetylglucosaminyl)-L-asparaginase- like [K01444; EC 3.5.1.26]
107725444: N(4)-(Beta-N-acetylglucosaminyl)-L-asparaginase- like [K01444; EC 3.5.1.26]
aga (107740122): N(4)-(beta-N-acetylglucosaminyl)-L-asparaginase- like isoform X1 [K01444; EC 3.5.1.26]
glb1 (107746116): LOW QUALITY PROTEIN: beta-galactosidase-like [K12309; EC 3.2.1.23]
man2b1 (107737232): lysosomal alpha-mannosidase [K12311; EC 3.2.1.24]
107751149: lysosomal alpha-mannosidase-like [K12311; EC 3.2.1.24]
man2b2 (107738048): epididymis-specific alpha-mannosidase isoform X1 [K12312; EC 3.2.1.24]
107706460: sialidase-3-like [K12357; EC 3.2.1.18]
107706529: sialidase-4-like [K12357; EC 3.2.1.18]
107718986: sialidase-3-like [K12357; EC 3.2.1.18]
107718989: sialidase-3-like [K12357; EC 3.2.1.18]
neu3.3 (107719016): sialidase-4-like [K12357; EC 3.2.1.18]
neu3.2 (107719017): sialidase-3-like [K12357; EC 3.2.1.18]
neu4 (107720436): sialidase-4-like [K12357; EC 3.2.1.18]
107718643: beta-hexosaminidase subunit beta-like isoform X1 [K12373; EC 3.2.1.52]
hexa (107745438): beta-hexosaminidase subunit alpha-like isoform X1 [K12373; EC 3.2.1.52]
107757500: beta-hexosaminidase subunit beta-like [K12373; EC 3.2.1.52]
107706886: hexosaminidase D-like isoform X1 [K14459; EC 3.2.1.52]
107727297: hexosaminidase D-like isoform X1 [K14459; EC 3.2.1.52]
107728633: hexosaminidase D-like [K14459; EC 3.2.1.52]
107758113: hexosaminidase D-like isoform X1 [K14459; EC 3.2.1.52]
gba2 (107741462): non-lysosomal glucosylceramidase-like [K17108; EC 3.2.1.45]
107749818: non-lysosomal glucosylceramidase-like [K17108; EC 3.2.1.45]
